Organism: Rhizobium sophorae. Proteins placed by automatic annotation (unreviewed entries).

Sub-pathway: L-threonine from L-aspartate
Step 1 of 5: aspartate kinase (EC 2.7.2.4). Genes: G9X64_13085 (A0A7Y3S5F6)
  L-aspartate + ATP = 4-phospho-L-aspartate + ADP [RHEA:23776]
Step 2 of 5: aspartate-semialdehyde dehydrogenase (EC 1.2.1.11). Genes: asd (G9X64_33105, A0A7Y3SFD6)
  L-aspartate 4-semialdehyde + phosphate + NADP(+) = 4-phospho-L-aspartate + NADPH + H(+) [RHEA:24284]
Step 4 of 5: homoserine kinase (EC 2.7.1.39). Genes: thrB (G9X64_23540, A0A7Y3WGY2)
  L-homoserine + ATP = O-phospho-L-homoserine + ADP + H(+) [RHEA:13985]

Not placed at a step:
Other members. Genes: G9X64_05355 (A0A7Y3S2P2)

Pathway: L-threonine biosynthesis (amino-acid biosynthesis) in Rhizobium sophorae.
